Anthocyanin biosynthesis (pelargonidin 3-O-glucoside, cyanidin 3-O-glucoside)

Organism: Olea europaea var. sylvestris
Source: Plant Reactome R-OES-1119440; GO: anthocyanin-containing compound biosynthetic process (GO:0009718)

Inferred computationally, by protein orthology, from the curated rice pathway; names of forms and residue numbers follow that pathway's proteins.

Part of: Secondary metabolism

Steps (the source gives no order):

Step 1. leucopelargonidin+alpha-ketoglutarate+O2->pelargonidin+succinate+CO2+H2O
Equation: leucopelargonidin + 2OG + O2 => pelargonidin + SUCCA + CO2 + H2O
Compartment: cytosol
Where:
  leucopelargonidin = cis-3,4-leucopelargonidin
  2OG = 2-oxoglutarate(2-)
  pelargonidin = pelargonidin chloride
  SUCCA = succinate(2-)

Step 2. Leucocyanidin oxygenase
Equation: leucocyanidin + 2OG + O2 => cyanidin + SUCCA + CO2 + H2O
Compartment: cytosol
Enzyme or catalyst: OE9A081102, 2-oxoglutarate-dependent dioxygenase activity (EC 1.14.11)
Where:
  cyanidin = cyanidin cation

Members (1): OE9A081102